S-adenosyl-L-methionine biosynthesis in Branchiibius hedensis

Class: Amino-acid biosynthesis. Proteins placed by automatic annotation (unreviewed entries).

Sub-pathway: S-adenosyl-L-methionine from L-methionine
Step 1 of 1: methionine adenosyltransferase (EC 2.5.1.6). Genes: metK (SAMN04489750_1453, A0A2Y8ZP88)
  L-methionine + ATP + H2O = S-adenosyl-L-methionine + phosphate + diphosphate [RHEA:21080]
